Pathway: Lysine biosynthesis - Polyangium aurulentum
KEGG pathway pauu00300
Organism: Polyangium aurulentum (Prokaryotes > Bacteria > Myxococcota > Polyangium)
Genes are placed on KEGG's reference pathway by orthology. The organism may not use every step.
Class: Metabolism > Amino acid metabolism

## Lysine biosynthesis, succinyl-DAP pathway, aspartate => lysine (module M00016, complete in this genome)
1) L-Aspartate => 4-Phospho-L-aspartate. ATP + L-Aspartate <=> ADP + 4-Phospho-L-aspartate (R00480, EC 2.7.2.4). Catalysed by aspartate kinase: E8A73_023625, E8A73_031320; bifunctional aspartokinase / homoserine dehydrogenase 1: thrA (E8A73_032370).
2) 4-Phospho-L-aspartate => L-Aspartate 4-semialdehyde. L-Aspartate 4-semialdehyde + Orthophosphate + NADP+ <=> 4-Phospho-L-aspartate + NADPH + H+ (R02291, EC 1.2.1.11). Catalysed by aspartate-semialdehyde dehydrogenase: E8A73_043005.
3) L-Aspartate 4-semialdehyde => (2S,4S)-4-Hydroxy-2,3,4,5-tetrahydrodipicolinate. L-Aspartate 4-semialdehyde + Pyruvate <=> (2S,4S)-4-Hydroxy-2,3,4,5-tetrahydrodipicolinate + H2O (R10147, EC 4.3.3.7). Catalysed by 4-hydroxy-tetrahydrodipicolinate synthase: dapA (E8A73_016615), E8A73_037305.
4) (2S,4S)-4-Hydroxy-2,3,4,5-tetrahydrodipicolinate => 2,3,4,5-Tetrahydrodipicolinate. 2,3,4,5-Tetrahydrodipicolinate + NAD+ + H2O <=> (2S,4S)-4-Hydroxy-2,3,4,5-tetrahydrodipicolinate + NADH + H+ (R04198, EC 1.17.1.8). Catalysed by 4-hydroxy-tetrahydrodipicolinate reductase: dapB (E8A73_016620). Alternatively: 2,3,4,5-Tetrahydrodipicolinate + NADP+ + H2O <=> (2S,4S)-4-Hydroxy-2,3,4,5-tetrahydrodipicolinate + NADPH + H+ (R04199, EC 1.17.1.8). Catalysed by 4-hydroxy-tetrahydrodipicolinate reductase: dapB.
5) 2,3,4,5-Tetrahydrodipicolinate => N-Succinyl-2-L-amino-6-oxoheptanedioate. Succinyl-CoA + 2,3,4,5-Tetrahydrodipicolinate + H2O <=> CoA + N-Succinyl-2-L-amino-6-oxoheptanedioate (R04365, EC 2.3.1.117). Catalysed by 2,3,4,5-tetrahydropyridine-2,6-dicarboxylate N-succinyltransferase: E8A73_047980.
6) N-Succinyl-2-L-amino-6-oxoheptanedioate <=> N-Succinyl-LL-2,6-diaminoheptanedioate. N-Succinyl-LL-2,6-diaminoheptanedioate + 2-Oxoglutarate <=> N-Succinyl-2-L-amino-6-oxoheptanedioate + L-Glutamate (R04475, EC 2.6.1.17). Catalysed by acetylornithine/N-succinyldiaminopimelate aminotransferase: E8A73_017515.
7) N-Succinyl-LL-2,6-diaminoheptanedioate => LL-2,6-Diaminoheptanedioate. N-Succinyl-LL-2,6-diaminoheptanedioate + H2O <=> Succinate + LL-2,6-Diaminoheptanedioate (R02734, EC 3.5.1.18). Catalysed by succinyl-diaminopimelate desuccinylase: dapE (E8A73_047975).
8) LL-2,6-Diaminoheptanedioate <=> meso-2,6-Diaminoheptanedioate (R02735, EC 5.1.1.7). Catalysed by diaminopimelate epimerase: dapF (E8A73_013815).
9) meso-2,6-Diaminoheptanedioate => L-Lysine. meso-2,6-Diaminoheptanedioate <=> L-Lysine + CO2 (R00451, EC 4.1.1.20). Catalysed by diaminopimelate decarboxylase: E8A73_040715, lysA (E8A73_043990).

## Further reactions
  2-Oxoadipate <=> L-2-Aminoadipate. L-2-Aminoadipate + 2-Oxoglutarate <=> 2-Oxoadipate + L-Glutamate (R01939, EC 2.6.1.39). Catalysed by 2-aminoadipate transaminase: E8A73_023865.
  meso-2,6-Diaminoheptanedioate => UDP-N-acetylmuramoyl-L-alanyl-gamma-D-glutamyl-meso-2,6-diaminopimelate. ATP + UDP-N-acetylmuramoyl-L-alanyl-D-glutamate + meso-2,6-Diaminoheptanedioate <=> ADP + Orthophosphate + UDP-N-acetylmuramoyl-L-alanyl-gamma-D-glutamyl-meso-2,6-diaminopimelate (R02788, EC 6.3.2.13). Catalysed by UDP-N-acetylmuramoyl-L-alanyl-D-glutamate--2,6-diaminopimelate ligase: murE (E8A73_002645), E8A73_005885.
  UDP-N-acetylmuramoyl-L-alanyl-gamma-D-glutamyl-meso-2,6-diaminopimelate => UDP-N-acetylmuramoyl-L-alanyl-D-glutamyl-6-carboxy-L-lysyl-D-alanyl-D-alanine. ATP + UDP-N-acetylmuramoyl-L-alanyl-gamma-D-glutamyl-meso-2,6-diaminopimelate + D-Alanyl-D-alanine <=> ADP + Orthophosphate + UDP-N-acetylmuramoyl-L-alanyl-D-glutamyl-6-carboxy-L-lysyl-D-alanyl-D-alanine (R04617, EC 6.3.2.10). Catalysed by UDP-N-acetylmuramoyl-tripeptide--D-alanyl-D-alanine ligase: murF (E8A73_005880).
  L-Homoserine <=> L-Aspartate 4-semialdehyde. L-Homoserine + NAD+ <=> L-Aspartate 4-semialdehyde + NADH + H+ (R01773, EC 1.1.1.3). Catalysed by bifunctional aspartokinase / homoserine dehydrogenase 1: thrA.
  L-Homoserine <=> L-Aspartate 4-semialdehyde. L-Homoserine + NADP+ <=> L-Aspartate 4-semialdehyde + NADPH + H+ (R01775, EC 1.1.1.3). Catalysed by bifunctional aspartokinase / homoserine dehydrogenase 1: thrA.

## Modules complete in this genome
  Lysine biosynthesis, succinyl-DAP pathway, aspartate => lysine (M00016)
